Organism: Arabidopsis thaliana
Source: MapMan bin assignment (PLAZA 5.0)

Genes assigned to this bin (1):
- SPDS2 (spermidine synthase 2)

MapMan bin: Polyamine metabolism > spermidine biosynthesis > spermidine synthase
Identifier: 8.2.2
Parent bin: Polyamine metabolism > spermidine biosynthesis
